acyl carrier protein metabolism

Organism: Kalanchoe fedtschenkoi
Source: KfedtschenkoiCyc enzyme list, placed on PMN pathways by enzyme name (computationally predicted pathway/genome database)

Identifier: PWY-6012
Synonyms: [acp] metabolism; ACP metabolism
Pathway class: Protein Modification
Evidence in the reference record: experimental

Summary (from the reference record of this pathway):
All polyketide synthases, fatty-acid synthases and non-ribosomal peptide synthases require post-translational modification of their constituent acyl-carrier-protein (ACP) domains to become catalytically active. The inactive apo-proteins are converted into their active holo-forms by transfer of the 4'-phosphopantetheine moiety of coenzyme A to the side chain hydroxy group of a conserved serine residue in each ACP domain. The human 4'-phosphopantetheinyl transferase enzyme can activate both the ACP domain of the human cytosolic multifunctional fatty acid synthase and that associated with human mitochondria as well as peptidyl-carrier and acyl-carrier proteins from prokaryotes [PMID 12815048]. In yeast, on the other hand, three different enzymes catalyze the activation of different ACP proteins. Removal of the 4-phosphopantetheinyl moiety from holo-ACP is carried out by EC 3.1.4.14, acyl carrier protein phosphodiesterase. The enzyme from E. coli has been characterized, and found not to be essential for growth. Its physiological role of is unknown [PMID 16107329].

Reaction steps:
1. all holo-acyl carrier proteins + H2O => 4'-phosphopantetheine + all apo-acyl carrier proteins + H+ (EC 3.1.4.14; 3.1.4.14-RXN)
   no enzyme is linked to this step in the database
   follows step 2
2. all apo-acyl carrier proteins + coenzyme A => adenosine 3',5'-bisphosphate + all holo-acyl carrier proteins + H+ (EC 2.7.8.7; HOLO-ACP-SYNTH-RXN)
   enzyme: holo-[acyl-carrier-protein] synthase, encoded by Kaladp0036s0045, Kaladp0034s0104, Kaladp0059s0087

Genes (3): Kaladp0036s0045, Kaladp0034s0104, Kaladp0059s0087
